Ubiquinone and other terpenoid-quinone biosynthesis in Pseudomonas fluorescens F113
Subsystem of AGORA2 Pseudomonas fluorescens F113, a genome-scale metabolic model of Pseudomonas fluorescens F113, version 2.01. It holds 21 reactions and 9 genes.
Reactions are grouped by the subsystem they have in other AGORA2 strains.

1. oxidoreductase (2OMMBOX), EC 1.14.13.-
   2-Octaprenyl-3-methyl-6-methoxy-1,4-benzoquinone + NADPH + O2 => H2O + NADP+ + 2-Octaprenyl-3-methyl-5-hydroxy-6-methoxy-1,4-benzoquinone  (cytoplasm)
   Genes: 1114970.3.5781_16.peg

2. 3-demethylubiquinone-9 3-o-methyltransferase (DMQMT2), EC 2.1.1.64
   S-Adenosyl-L-methionine + 2-Octaprenyl-3-methyl-5-hydroxy-6-methoxy-1,4-benzoquinone <=> S-Adenosyl-L-homocysteine + Ubiquinone-8  (cytoplasm)
   Genes: 1114970.3.1658_11.peg or 1114970.3.1658_11.peg or 1114970.3.687_10.peg

3. S-adenosylmethione:2-demthylmenaquinone methyltransferase (menaquinone 8) (AMMQT8r)
   2-Demethylmenaquinone 8 + S-Adenosyl-L-methionine <=> S-Adenosyl-L-homocysteine + H+ + Menaquinone 8  (cytoplasm)
   Genes: 1114970.3.414.peg

4. Chorismate pyruvate lyase (CHRPL), EC 4.1.3.40
   chorismate => 4-hydroxybenzoate + Pyruvate  (cytoplasm)
   Genes: 1114970.3.128_1.peg

5. Hydroxybenzoate octaprenyltransferase (HBZOPT), EC 2.5.1.39
   4-hydroxybenzoate + all-trans-Octaprenyl diphosphate => 3-Octaprenyl-4-hydroxybenzoate + Diphosphate  (cytoplasm)
   Genes: 1114970.3.127_4.peg

6. Octaprenyl-hydroxybenzoate decarboxylase (OPHBDC), EC 4.1.1.-
   3-Octaprenyl-4-hydroxybenzoate + H+ => 2-Octaprenylphenol + CO2  (cytoplasm)
   Genes: PSF113_RS59210 or PSF113_RS56665

7. R04987 (NOPHMO), EC 1.14.13.-
   2-Octaprenylphenol + H+ + NADPH + O2 => 2-Octaprenyl-6-hydroxyphenol + H2O + NADP+  (cytoplasm)
   Genes: 1114970.3.5781_16.peg

8. 2-octaprenyl-6-hydroxyphenol methylase (OHPHM), EC 2.1.1.222, 2.1.1.64
   2-Octaprenyl-6-hydroxyphenol + S-Adenosyl-L-methionine => 2-Octaprenyl-6-methoxyphenol + S-Adenosyl-L-homocysteine + H+  (cytoplasm)
   Genes: 1114970.3.1658_11.peg or 1114970.3.1658_11.peg or 1114970.3.687_10.peg

9. 2-octaprenyl-6-methoxyphenol hydroxylase (2OMPHH), EC 1.14.13.-
   2-Octaprenyl-6-methoxyphenol + O2 => 2-Octaprenyl-6-methoxy-1,4-benzoquinone + H2O  (cytoplasm)
   Genes: 1114970.3.5782.peg

10. 2-octaprenyl-6-methoxyphenol hydroxylase (anaerobic) (OMPHHX3), EC 1.14.13.-
   2-Octaprenyl-6-methoxyphenol + 2 ATP + 3 H2O + NAD+ => 2-Octaprenyl-6-methoxy-1,4-benzoquinol + 2 ADP + 3 H+ + NADH + 2 phosphate  (cytoplasm)

11. 2-Octaprenyl-6-methoxy-benzoquinol methylase (OMBZLM), EC 2.1.1.201
   2-Octaprenyl-6-methoxy-1,4-benzoquinol + S-Adenosyl-L-methionine => 2-Octaprenyl-3-methyl-6-methoxy- 1,4-benzoquinol + S-Adenosyl-L-homocysteine + H+  (cytoplasm)

12. 2-Octaprenyl-3-methyl-6-methoxy-1,4-benzoquinol hydroxylase (anaerobic) (OMMBLHX3), EC 1.14.13.-
   2-Octaprenyl-3-methyl-6-methoxy- 1,4-benzoquinol + 2 ATP + 3 H2O + NAD+ => 2-Octaprenyl-3-methyl-5-hydroxy-6-methoxy-1,4-benzoquinol + 2 ADP + 3 H+ + NADH + 2 phosphate  (cytoplasm)

13. 3-Dimethylubiquinonol 3-methyltransferase (DMQMT), EC 2.1.1.64
   2-Octaprenyl-3-methyl-5-hydroxy-6-methoxy-1,4-benzoquinol + S-Adenosyl-L-methionine => S-Adenosyl-L-homocysteine + H+ + Ubiquinol-8  (cytoplasm)

14. 2-Octaprenylphenol hydroxylase (anaerobic) (OPHHX3)
   2-Octaprenylphenol + 2 ATP + 3 H2O + NAD+ => 2-Octaprenyl-6-hydroxyphenol + 2 ADP + 3 H+ + NADH + 2 phosphate  (cytoplasm)

15. 2 succinyl 6 hydroxy 2 4 cyclohexadiene 1 carboxylate synthase (2S6HCC), EC 4.2.99.20, 2.2.1.9
   2-Oxoglutarate + H+ + Isochorismate <=> 2-Succinyl-6-hydroxy-2,4-cyclohexadiene-1-carboxylate + CO2 + Pyruvate  (cytoplasm)

16. O-succinylbenzoate-CoA synthase (SUCBZS), EC 4.2.1.-
   2-Succinyl-6-hydroxy-2,4-cyclohexadiene-1-carboxylate => H2O + o-Succinylbenzoate  (cytoplasm)

17. o-succinylbenzoate-CoA ligase (SUCBZL), EC 6.2.1.26
   ATP + CoA + o-Succinylbenzoate => AMP + Diphosphate + O-Succinylbenzoyl-CoA  (cytoplasm)

18. naphthoate synthase (NPHS), EC 4.1.3.36
   O-Succinylbenzoyl-CoA => CoA + 1,4-Dihydroxy-2-naphthoate  (cytoplasm)

19. 1,4-dihydroxy-2-naphthoate octaprenyltransferase (DHNAOT4), EC 2.5.1.74
   1,4-Dihydroxy-2-naphthoate + H+ + all-trans-Octaprenyl diphosphate => 2-Demethylmenaquinol 8 + CO2 + Diphosphate  (cytoplasm)

20. S-adenosylmethione:2-demthylmenaquinole methyltransferase (menaquinone 8) (AMMQLT8), EC 2.1.1.163
   2-Demethylmenaquinol 8 + S-Adenosyl-L-methionine => S-Adenosyl-L-homocysteine + H+ + Menaquinol 8  (cytoplasm)

21. isochorismate synthase (ICHORS), EC 5.4.99.6
   chorismate <=> Isochorismate  (cytoplasm)

Genes: 1114970.3.5781_16.peg, 1114970.3.5782.peg, 1114970.3.414.peg, 1114970.3.128_1.peg, 1114970.3.1658_11.peg, 1114970.3.687_10.peg, 1114970.3.127_4.peg, PSF113_RS59210, PSF113_RS56665